EMBL GEMs Nocardia thailandica NBRC 100428: Lysine metabolism
Organism: Nocardia thailandica NBRC 100428
6 reactions and 4 genes.
The model file names no subsystems; reactions are grouped by the subsystem or pathway that their identifiers have in BiGG, VMH, KEGG or MetaCyc, so a group may be only a fragment of its pathway.

1. Lysine oxygenase, EC 1.13.12.2
   L-Lysine + O2 -> CO2 + H+ + H2O + 5-Aminopentanamide  (cytosol)
   Genes: WP_043646846.1

2. APENTAMAH, EC 3.5.1.30
   H2O + 5-Aminopentanamide -> 5-Aminopentanoate + Ammonia  (cytosol)

3. 5-aminopentanoate:2-oxoglutarate aminotransferase, EC 2.6.1.48
   2-Oxoglutarate + 5-Aminopentanoate <-> L-Glutamate + 5-Oxopentanoate  (cytosol)

4. Glutarate-semialdehyde:NAD+ oxidoreductase, EC 1.2.1.20
   H2O + NAD+ + 5-Oxopentanoate -> 2 H+ + NADH + Glutarate  (cytosol)
   Genes: WP_019044597.1 or WP_043657637.1

5. Glutaryl-CoA synthetase, EC 6.2.1.6
   ATP + CoA + Glutarate -> ADP + Phosphate + Glutaryl-CoA  (cytosol)

6. Glutaryl-CoA dehydrogenase (citosol), EC 1.3.99.7
   FAD + H+ + Glutaryl-CoA -> Crotonoyl-CoA + CO2 + FADH2  (cytosol)
   Genes: WP_043657231.1